EMBL GEMs Shewanella sediminis HAW EB3: genome-scale metabolic model of Shewanella sediminis HAW EB3
Built automatically with CarveMe from the RefSeq genome (Machado et al. 2018, PMID 30192979).

The model has 2117 reactions, 1438 metabolites and 944 genes. Metabolites by compartment: cytosol 873, periplasm 325, extracellular space 240.
The model file names no subsystems; reactions are grouped by the subsystem or pathway that their identifiers have in BiGG, VMH, KEGG or MetaCyc, so a group may be only a fragment of its pathway.

Subsystems (reactions, genes):
- Exchange and demand reactions: 237, 0
- Glycerophospholipid metabolism: 212, 25
- Transport, Outer Membrane Porin: 187, 8
- Transport, Inner Membrane: 179, 67
- Cofactor and Prosthetic Group Biosynthesis: 156, 148
- Nucleotide Salvage Pathway: 120, 76
- Cell Envelope Biosynthesis: 116, 53
- Alternate Carbon Metabolism: 81, 76
- Transport: 73, 61
- Lipopolysaccharide Biosynthesis / Recycling: 60, 41
- Membrane Lipid Metabolism: 58, 35
- Transport, extracellular: 42, 36
- Arginine and proline metabolism: 38, 35
- Inorganic Ion Transport and Metabolism: 38, 32
- Oxidative Phosphorylation: 38, 46
- Transport, Outer Membrane: 33, 17
- Murein Recycling: 29, 20
- Valine, leucine, and isoleucine metabolism: 22, 19
- Purine and Pyrimidine Biosynthesis: 22, 25
- Tyrosine, Tryptophan, and Phenylalanine Metabolism: 22, 21
- Reactions with no subsystem: 19, 15
- Methionine Metabolism: 17, 14
- Glycolysis / Gluconeogenesis: 16, 21
- Folate Metabolism: 15, 17
- Histidine metabolism: 15, 16
- Pyruvate metabolism: 13, 19
- Murein Biosynthesis: 13, 8
- Nitrogen metabolism: 13, 15
- Threonine and Lysine Metabolism: 13, 16
- Cysteine Metabolism: 12, 27
- Pentose phosphate pathway: 11, 11
- Citric Acid Cycle: 10, 17
- Glycine and Serine Metabolism: 10, 13
- Alanine and Aspartate Metabolism: 9, 9
- Aromatic Compound degradation: 7, 2
- Anaplerotic Reactions: 7, 12
- Lysine metabolism: 6, 6
- Energy Metabolism: 6, 4
- Fatty Acid Metabolism: 6, 5
- Amino acids and related molecules: 6, 2
- Lipids: 5, 2
- Glutamate metabolism: 5, 10
- NAD Metabolism: 5, 3
- Vitamins and Cofactor Biosynthesis: 4, 4
- Sulfur metabolism: 4, 3
- Methylglyoxal Metabolism: 4, 6
- Carbohydrates and related molecules: 4, 1
- 4 hydroxyphenylacetate catabolism: 4, 1
- Valine, leucine and isoleucine degradation: 4, 2
- Glyoxylate Metabolism: 4, 2
- Aromatic Acid Breakdown: 3, 4
- Amino Acid Metabolism: 3, 3
- Nucleotides: 3, 3
- Central Metabolism: 3, 5
- Glyoxylate and dicarboxylate metabolism: 3, 2
- Glycine, serine, alanine, and threonine metabolism: 3, 3
- Fatty Acid Degradation: 2, 3
- Propanoate metabolism: 2, 4
- Glycerolipid metabolism: 2, 2
- 1 2 Propanediol Catabolism: 2, 1
- Glycine, serine and threonine metabolism: 2, 3
- Putative Transporters: 2, 2
- Riboflavin metabolism: 2, 3
- Fructose and mannose metabolism: 2, 1
- TCA cycle: 2, 3
- Tyrosine metabolism: 2, 1
- Respiratory chain: 2, 5
- Redox Metabolism: 2, 0
- Biomass and maintenance functions: 2, 3
- Gluconeogenesis: 2, 2
- Aromatic Compounds Degradation, B Ketoadipate pathway: 1, 2
- Benzoate degradation: 1, 2
- Urea cycle and metabolism of amino groups: 1, 1
- Pyruvate Met: 1, 1
- Thiamine metabolism: 1, 0
- IMP Biosynthesis: 1, 1
- Alternate Carbon and Nitrogen source, Amines and Polyamines Metabolism: 1, 1
- Cellulose Metabolism: 1, 0
- Other Amino Acid Metabolism: 1, 3
- Other function: 1, 1
- Nucleotide Metabolism: 1, 1
- Pyrimidine metabolism: 1, 1
- Folate biosynthesis: 1, 1
- Tetrahydrobiopterin: 1, 1
- Fatty acid activation: 1, 1
- Methane metabolism: 1, 2
- Wood Ljungadhl Pathway: 1, 2
- Iron uptake and metabolism: 1, 2
- Galactose metabolism: 1, 0
- Calvin cycle/Pentose phosphate pathway: 1, 1
- Glutathione metabolism: 1, 1
- Butanoate metabolism: 1, 1
- Terpenoid backbone biosynthesis: 1, 1
- Citrate cycle (TCA cycle): 1, 1
- Channel-type facilitator: 1, 3
- Polyprenyl Metabolism: 1, 1
- Inositol Metabolism: 1, 1
- Other: 1, 0
- Membrane bioenergetics: 1, 0
- Nitrite metabolism: 1, 1
- Arabinogalactan biosynthesis: 1, 0
- Homogentisate Pathway: 1, 1
- Alternate Carbon source: 1, 0
- Pentose and glucuronate interconversions: 1, 0
- Oxidoreduction of electron transfer metabolites: 1, 1
- SUCC transport: 1, 1
- Phosphate and sulfur: 1, 2
- Cofactor and Prosthetic Group Metabolism: 1, 3
- Tryptophan metabolism: 1, 1
- Aminosugar metabolism: 1, 2
- Aromatic Compounds Degradation, Toluene Pathway: 1, 0

Biomass reaction Biomass reaction: 0.000215957 10-Formyltetrahydrofolate + 0.497466 L-Alanine + 0.000215957 S-Adenosyl-L-methionine + 0.286451 L-Arginine + 0.233442 L-Asparagine + 0.233442 L-Aspartate + 52.4155 ATP + 0.00504062 Calcium + 0.00504062 Chloride + 0.000557809 Coenzyme A + 9.68419e-05 Co2+ + 0.129292 CTP + 0.000686609 Cu2+ + 0.0886878 L-Cysteine + 0.0253397 DATP + 0.0261638 DCTP + 0.0261638 DGTP + 0.0253397 DTTP + 0.000215957 Flavin adenine dinucleotide oxidized + 0.00650293 Fe2+ + 0.00756142 Fe3+ + 0.254849 L-Glutamine + 0.254849 L-Glutamate + 0.59329 Glycine + 0.208303 GTP + 47.0666 H2O + 0.0917461 L-Histidine + 0.281354 L-Isoleucine + 0.189029 Potassium + 0.436303 L-Leucine + 0.332324 L-Lysine + 0.148832 L-Methionine + 0.00840103 Magnesium + 0.000215957 5,10-Methylenetetrahydrofolate + 0.000669178 Mn2+ + 9.68419e-05 Menaquinol 8 + 0.00177318 Nicotinamide adenine dinucleotide + 0.000432883 Nicotinamide adenine dinucleotide phosphate + 0.179414 L-Phenylalanine + 0.214074 L-Proline + 0.000215957 Pyridoxal 5'-phosphate + 0.000215957 Riboflavin + 0.208977 L-Serine + 0.004201 Sulfate + 0.000215957 5,6,7,8-Tetrahydrofolate + 0.000215957 Thiamine diphosphate + 0.245675 L-Threonine + 0.0550478 L-Tryptophan + 0.133541 L-Tyrosine + 0.0968419 Undecaprenyl-diphospho-N-acetylmuramoyl-(N-acetylglucosamine)-L-ala-D-glu-meso-2,6-diaminopimeloyl-D-ala-D-ala + 0.139553 UTP + 0.409798 L-Valine + 0.000330231 Zinc => 52.2462 ADP + 52.2462 H+ + 52.242 Phosphate + 0.749462 Diphosphate